UDP-N-acetyl-alpha-D-glucosamine biosynthesis in Nocardioides psychrotolerans

Class: Nucleotide-sugar biosynthesis. Proteins placed by automatic annotation (unreviewed entries).

Sub-pathway: UDP-N-acetyl-alpha-D-glucosamine from N-acetyl-alpha-D-glucosamine 1-phosphate
Step 1 of 1: UDP-N-acetylglucosamine diphosphorylase (EC 2.7.7.23); glucosamine-1-phosphate N-acetyltransferase (EC 2.3.1.157). Genes: glmU (SAMN05216561_10734, A0A1I3H500)
  N-acetyl-alpha-D-glucosamine 1-phosphate + UTP + H(+) = UDP-N-acetyl-alpha-D-glucosamine + diphosphate [RHEA:13509]
  alpha-D-glucosamine 1-phosphate + acetyl-CoA = N-acetyl-alpha-D-glucosamine 1-phosphate + CoA + H(+) [RHEA:13725]
